One subsystem of 2598458.3 (emmamglass/ProbioticsAndWomensHealth), a genome-scale metabolic model of Cohnella cholangitidis: 20 reactions and 4 genes.
The model file names no subsystems; reactions are grouped by the subsystem or pathway that their identifiers have in BiGG, VMH, KEGG or MetaCyc, so a group may be only a fragment of its pathway.
Identifiers like palb:EJC50_07065 are KEGG genes, often of other species, which seem to stand in for this genome's matching genes.

1. 3-ketoacyl-CoA thiolase, EC 2.3.1.16
   3-Oxododecanoyl-CoA + CoA <=> Decanoyl-CoA + Acetyl-CoA  (cytosol)
   Genes: palb:EJC50_07065

2. Acetyl-Coa C-Acyltransferase, Putative / 3-Ketoacyl-Coa Thiolase, Putative, EC 2.3.1.16, 2.3.1.9
   Acetyl-CoA + Butyryl-CoA <=> 3-Oxohexanoyl-CoA + CoA  (cytosol)
   Genes: palb:EJC50_07065

3. 3-Hydroxyacyl-Coa Dehydrogenase (C6:0), EC 1.1.1.211, 1.1.1.35
   NADH + H+ + 3-Oxohexanoyl-CoA <=> NAD + (S)-Hydroxyhexanoyl-CoA  (cytosol)
   Genes: plv:ERIC2_c15390

4. Enoyl-Coa Hydratase (C6:0), EC 4.2.1.-, 4.2.1.17, 4.2.1.74
   (S)-Hydroxyhexanoyl-CoA <=> H2O + (2E)-Hexenoyl-CoA  (cytosol)
   Genes: dex:HWD60_13890

5. 3-ketoacyl-CoA thiolase, EC 2.3.1.155, 2.3.1.16
   3-Oxopalmitoyl-CoA + CoA <=> Myristoyl-CoA + Acetyl-CoA  (cytosol)
   Genes: palb:EJC50_07065

6. Acetyl-Coa C-Acyltransferase, Putative / 3-Ketoacyl-Coa Thiolase, Putative, EC 2.3.1.16
   Acetyl-CoA + Hexanoyl-CoA <=> 3-Oxooctanoyl-CoA + CoA  (cytosol)
   Genes: palb:EJC50_07065

7. 3-Hydroxyacyl-Coa Dehydrogenase (C8:0), EC 1.1.1.211, 1.1.1.35
   NADH + H+ + 3-Oxooctanoyl-CoA <=> NAD + (S)-Hydroxyoctanoyl-CoA  (cytosol)
   Genes: plv:ERIC2_c15390

8. Enoyl-Coa Hydratase (C8:0), EC 4.2.1.17, 4.2.1.74
   (S)-Hydroxyoctanoyl-CoA <=> (2E)-Octenoyl-CoA + H2O  (cytosol)
   Genes: dex:HWD60_13890

9. 3-ketoacyl-CoA thiolase, EC 2.3.1.16
   3-Oxotetradecanoyl-CoA + CoA <=> Lauroyl-CoA + Acetyl-CoA  (cytosol)
   Genes: palb:EJC50_07065

10. 3-ketoacyl-CoA thiolase, EC 2.3.1.16
   3-Oxodecanoyl-CoA + CoA <=> Octanoyl-CoA + Acetyl-CoA  (cytosol)
   Genes: palb:EJC50_07065

11. (3S)-3-Hydroxyacyl-CoA hydro-lyase, EC 4.2.1.-, 4.2.1.134, 4.2.1.17
   (S)-3-Hydroxyacyl-CoA <=> trans-2-Enoyl-CoA + H2O  (cytosol)
   Genes: dex:HWD60_13890

12. Palmitoyl-Coa Deacylase, EC 3.1.2.2, 3.1.2.22
   H2O + Palmitoyl-CoA => CoA + H+ + Palmitate  (cytosol)
   Genes: tpx:Turpa_1461

13. 3-Hydroxyacyl-Coa Dehydrogenase (C16:0), EC 1.1.1.211, 1.1.1.35
   NADH + H+ + 3-Oxopalmitoyl-CoA <=> NAD + (S)-3-Hydroxyhexadecanoyl-CoA  (cytosol)
   Genes: plv:ERIC2_c15390

14. Enoyl-Coa Hydratase (C16:0), EC 4.2.1.17, 4.2.1.74
   (S)-3-Hydroxyhexadecanoyl-CoA <=> (2E)-Hexadecenoyl-CoA + H2O  (cytosol)
   Genes: dex:HWD60_13890

15. 3-Hydroxyacyl-Coa Dehydrogenase (C10:0), EC 1.1.1.211, 1.1.1.35
   NADH + H+ + 3-Oxodecanoyl-CoA <=> NAD + (S)-Hydroxydecanoyl-CoA  (cytosol)
   Genes: plv:ERIC2_c15390

16. Enoyl-Coa Hydratase (C10:0), EC 4.2.1.17, 4.2.1.74
   (S)-Hydroxydecanoyl-CoA <=> (2E)-Decenoyl-CoA + H2O  (cytosol)
   Genes: dex:HWD60_13890

17. 3-Hydroxyacyl-Coa Dehydrogenase (C12:0), EC 1.1.1.211, 1.1.1.35
   NADH + H+ + 3-Oxododecanoyl-CoA <=> NAD + (S)-3-Hydroxydodecanoyl-CoA  (cytosol)
   Genes: plv:ERIC2_c15390

18. Enoyl-Coa Hydratase (C12:0), EC 4.2.1.17, 4.2.1.74
   (S)-3-Hydroxydodecanoyl-CoA <=> (2E)-Dodecenoyl-CoA + H2O  (cytosol)
   Genes: dex:HWD60_13890

19. 3-Hydroxyacyl-Coa Dehydrogenase (C14:0), EC 1.1.1.211, 1.1.1.35
   NADH + H+ + 3-Oxotetradecanoyl-CoA <=> NAD + (S)-3-Hydroxytetradecanoyl-CoA  (cytosol)
   Genes: plv:ERIC2_c15390

20. Enoyl-Coa Hydratase (C14:0), EC 4.2.1.17, 4.2.1.74
   (S)-3-Hydroxytetradecanoyl-CoA <=> (2E)-Tetradecenoyl-CoA + H2O  (cytosol)
   Genes: dex:HWD60_13890

Subsystem: Fatty acid elongation